Vitamin digestion and absorption - Cyclopterus lumpus (lumpfish)
KEGG pathway clum04977
Organism: Cyclopterus lumpus (lumpfish) (Eukaryotes > Animals > Fishes > other Teleostei)
The steps and any description are KEGG's general ones. This genome's genes are matched to them by orthology.
Class: Organismal Systems > Digestive system

Vitamins are a diverse and chemically unrelated group of organic substances that share a common feature of being essential for normal health and well-being. They catalyze numerous biochemical reactions. Because humans and other mammals cannot synthesize these compounds (except for some synthesis of niacin), they must obtain them from exogenous sources via intestinal absorption. Vitamins are classified based on their solubility in water or fat. Most of the water-soluble vitamins are transported across the small intestinal membrane by carrier-mediated mechanisms, but vitamin B12, cobalamin, is transported by a receptor-mediated mechanism. Intestinal absorption of fat-soluble vitamins requires all of the processes needed for fat absorption. After digestion, these vitamins and the products of pancreatic hydrolysis of triglycerides (TG) are emulsified by bile salts to form mixed micelles which are taken up by intestinal enterocytes and incorporated into chylomicrons (CM). CM are then secreted into the lymphatic system, and finally moves into the plasma.

## Interactions and regulation (reference wiring, genes placed by orthology)
  cubn binds amn.
  Cyanocobalamin/Methylcobalamin/Cobamide coenzyme binds cubn.
  tcn2 binds Cyanocobalamin/Methylcobalamin/Cobamide coenzyme.
  Retinol binds rbp2b/117741551 [RBP2].

## Genes
  si:dkey-30k22.5 (117735925): phosphatidylcholine-retinol O-acyltransferase [K00678; EC 2.3.1.135]
  lrata (117735946): phosphatidylcholine-retinol O-acyltransferase [K00678; EC 2.3.1.135]
  117748070: phosphatidylcholine-retinol O-acyltransferase [K00678; EC 2.3.1.135]
  btd (117738939): biotinidase [K01435; EC 3.5.1.12]
  abcc1 (117734913): multidrug resistance-associated protein 1 isoform X1 [K05665; EC 7.6.2.3]
  abcc6a (117736778): multidrug resistance-associated protein 1 [K05665; EC 7.6.2.3]
  abcd4 (117727382): ATP-binding cassette sub-family D member 4 isoform X1 [K05678; EC 7.6.2.8]
  scarb1 (117740643): scavenger receptor class B member 1 isoform X1 [K13885]
  slc5a6a (117727849): solute carrier family 5 member 6a [K14386]
  slc5a6b (117751107): solute carrier family 5 member 6 isoform X1 [K14386]
  apoba (117751723): apolipoprotein B [K14462]
  slc19a1 (117742517): reduced folate transporter [K14609]
  117729355: thiamine transporter 1-like [K14610]
  slc19a3a (117741579): thiamine transporter 1 [K14610]
  slc19a3b (117741802): solute carrier family 19 member 3b [K14610]
  slc19a2 (117746093): thiamine transporter 1 isoform X1 [K14610]
  si:dkey-106n21.1 (117731948): solute carrier family 23 member 2 [K14611]
  zgc:110789 (117732045): xan_ur_permease domain-containing protein [K14611]
  slc46a1 (117741983): proton-coupled folate transporter [K14613]
  cubn (117749947): cubilin [K14616]
  lmbrd1 (117743618): LMBR1 domain-containing protein 1 [K14617]
  tcn2 (117736123): transcobalamin-2 [K14619]
  117728255: riboflavin transporter 2-like [K14620]
  slc52a3-1 (117733636): solute carrier family 52, riboflavin transporter, member 3-A [K14620]
  slc52a3-2a (117739116): riboflavin transporter 2 [K14620]
  117727743: phospholipase B1, membrane-associated-like [K14621; EC 3.1.1.4, 3.1.1.5]
  si:dkey-177p2.18 (117727882): phospholipase B1, membrane-associated [K14621; EC 3.1.1.4, 3.1.1.5]
  plb1 (117751446): phospholipase B1, membrane-associated [K14621; EC 3.1.1.4, 3.1.1.5]
  117751649: phospholipase B1, membrane-associated-like [K14621; EC 3.1.1.4, 3.1.1.5]
  117741551: retinol binding protein 2 [K14622]
  rbp2b (117746982): retinol binding protein 2 [K14622]
  amn (117734817): protein amnionless [K18259]
